Solute transport > primary active transport > P-type ATPase superfamily > P1 family > P1B-type heavy metal cation-transporting ATPase (HMA)
Oropetium thomaeum, MapMan bin assignment (PLAZA 5.0)

Identifier: 24.1.2.1.1
Parent bin: Solute transport > primary active transport > P-type ATPase superfamily > P1 family

Genes assigned to this bin (9):
Ot_Chr1_g18323, Ot_Chr1_g18490, Ot_Chr2_g10748, Ot_Chr2_g15656, Ot_Chr2_g16285, Ot_Chr4_g00256, Ot_Chr6_g12329, Ot_Chr6_gn36957, Ot_Chr9_g20343
